Pyridoxine 5'-phosphate biosynthesis in Brevibacterium casei

Class: Cofactor biosynthesis. Proteins placed by automatic annotation (unreviewed entries).

Sub-pathway: pyridoxine 5'-phosphate from D-erythrose 4-phosphate
Step 3 of 5: phosphoserine transaminase (EC 2.6.1.52). Genes: serC (I6H47_00305, A0A7T4DK83)
  4-(phosphooxy)-L-threonine + 2-oxoglutarate = (R)-3-hydroxy-2-oxo-4-phosphooxybutanoate + L-glutamate [RHEA:16573]
  O-phospho-L-serine + 2-oxoglutarate = 3-phosphooxypyruvate + L-glutamate [RHEA:14329]
